1-deoxy-D-xylulose 5-phosphate biosynthesis in Zobellia galactanivorans

Class: Metabolic intermediate biosynthesis. Proteins placed by automatic annotation (unreviewed entries).

Sub-pathway: 1-deoxy-D-xylulose 5-phosphate from D-glyceraldehyde 3-phosphate and pyruvate
Step 1 of 1: 1-deoxy-D-xylulose-5-phosphate synthase (EC 2.2.1.7). Genes: dxsA (zobellia_1936, G0L571)
  D-glyceraldehyde 3-phosphate + pyruvate + H(+) = 1-deoxy-D-xylulose 5-phosphate + CO2 [RHEA:12605]
